Root angle formation: elongation and curvature response

Organism: Oryza glumaepatula
Source: Plant Reactome R-OGU-9916190; GO: gravitropism (GO:0009630)

Inferred computationally, by protein orthology, from the curated rice pathway; names of forms and residue numbers follow that pathway's proteins.

Part of: Root gravitropism
Contains the pathways:
- Reactive oxygen species (ROS) homeostasis

Steps (the source gives no order; links and order are inferred where one step's product is used by another):

1. transport of OsEGT2 from cytosol to nucleus
Inputs: OGLUM12G15360 [cytosol]
Outputs: OGLUM12G15360 [nucleoplasm]
Next: step 4, step 5, step 6, step 2

2. Oligomerization of OsEGT2
Inputs: 8 OGLUM12G15360
Outputs: EGT2TF complex
Compartment: nucleoplasm
Where:
  EGT2TF complex = complex of 8 OGLUM12G15360
Next: step 3

3. Expression of OsDOS
Outputs: OsDOS (OGLUM01G06440)
Compartment: nucleoplasm
Inhibitors (-): EGT2TF complex

4. Interaction between OsEGT2 and OsHMT
Inputs: OGLUM12G15360 + OGLUM01G01820
Outputs: OsEGT2-OsHMT
Compartment: nucleoplasm
Where:
  OsEGT2-OsHMT = complex of OGLUM12G15360

5. Interaction between OsEGT2 and OsGXM
Inputs: OGLUM12G15360 + OGLUM12G06710
Outputs: OsEGT2-OsGXM
Compartment: nucleoplasm
Where:
  OsEGT2-OsGXM = complex of OGLUM12G15360, OGLUM12G06710

6. Interaction between OsEGT2 and OsOMT in nucleoplasm
Inputs: OGLUM12G15360 + OsOMT (OGLUM08G03490)
Outputs: OsEGT2-OsOMT
Compartment: nucleoplasm
Where:
  OsEGT2-OsOMT = complex of OsOMT (OGLUM08G03490), OGLUM12G15360

7. Expression of OsC3H36
Outputs: OsC3H36 (OGLUM05G22800)
Compartment: nucleoplasm

8. Expression of OsDrAp2
Outputs: OGLUM05G22570
Compartment: nucleoplasm

9. Interaction between OsEGT2 and OsOMT
Inputs: OGLUM12G15360 + OsOMT (OGLUM08G03490)
Outputs: OsEGT2-OsOMT
Compartment: cytosol

10. phosphorylation of OsEGT2
Inputs: OGLUM12G15360 + ATP
Outputs: ADP + phospho-OGLUM12G15360 + H+
Compartment: cytosol
Catalyst: CPK3 (OGLUM01G40030) [plasma membrane], obsolete calcium-dependent protein kinase activity
Where:
  phospho-OGLUM12G15360: with O-phospho-L-serine

11. cell wall loosening by expansins
Inputs: Cell Wall Martix [plant-type cell wall]
Outputs: XXXG xyloglucan [Golgi lumen] + (1,4-beta-D-glucan) [plant-type cell wall]
Catalyst: OsEXPA3 (OGLUM05G10120) [extracellular region], structural constituent of cell wall
Where:
  XXXG xyloglucan = XXXG xylogulcan

12. Expression of OsEGT1
Outputs: OsEGT1 (OGLUM02G30130)
Compartment: nucleoplasm

Participating genes (sub-pathways included) (22): OGLUM01G01820, OGLUM01G06440, OGLUM01G40030, OGLUM02G30130, OGLUM03G13220, OGLUM03G17880, OGLUM05G10120, OGLUM05G12520, OGLUM05G22570, OGLUM05G22800, OGLUM05G24860, OGLUM06G00980, OGLUM06G02800, OGLUM07G23750, OGLUM07G25510, OGLUM08G03490, OGLUM08G24150, OGLUM08G25180, OGLUM09G11950, OGLUM12G06710, OGLUM12G15360, OGLUM12G16330
Oryza sativa Japonica Group genes: CPK13, CPK5, RBOHE, RBOHF